Pathway: Phagosome - Columba livia (rock pigeon)
KEGG pathway clv04145
Organism: Columba livia (rock pigeon) (Eukaryotes > Animals > Birds > other Neoaves)
Projected from a reference pathway through KEGG orthologs, so not all of it need apply to this organism.
Class: Cellular Processes > Transport and catabolism

Interactions and regulation (reference wiring, genes placed by orthology):
- Key: -> activation, -| inhibition, => induced expression, =| repressed expression, --- binding, -+- dissociation, ..> indirect effect, -/- lost interaction, ... state change.
- the complex of EEA1 + RAB5A/RAB5B/RAB5C --- PIK3C3

Genes:
- VAMP3 (102088095): vesicle-associated membrane protein 3 isoform X1 [K13505]
- STX12 (102093687): syntaxin-12 [K13813]
- STX7 (102092740): syntaxin-7 [K08488]
- ACTB (102086906): actin, cytoplasmic 1 [K05692]
- 102092807: actin, cytoplasmic type 5 [K05692]
- ACTG1 (102096570): actin, cytoplasmic 2 [K05692]
- STX18 (102089242): syntaxin-18 isoform X1 [K08492]
- SEC22B (102098812): vesicle-trafficking protein SEC22b [K08517]
- 102084942: class I histocompatibility antigen, F10 alpha chain [K06751]
- 102093420: class II histocompatibility antigen, B-L beta chain [K06752]
- 102098631: HLA class II histocompatibility antigen, DR alpha chain [K06752]
- 106145944: class II histocompatibility antigen, M beta 1 chain-like [K06752]
- RAB5A (102087403): ras-related protein Rab-5A [K07887]
- RAB5B (102092937): ras-related protein Rab-5B [K07888]
- RAB5C (102090435): ras-related protein Rab-5C [K07889]
- EEA1 (102098968): early endosome antigen 1 [K12478]
- PIK3C3 (102083533): phosphatidylinositol 3-kinase catalytic subunit type 3 [K00914; EC 2.7.1.137]
- TFRC (102083822): transferrin receptor protein 1 [K06503]
- HGS (102092912): hepatocyte growth factor-regulated tyrosine kinase substrate [K12182]
- ATP6V1A (102086044): V-type proton ATPase catalytic subunit [K02145; EC 7.1.2.2]
- 102095060: LOW QUALITY PROTEIN: V-type proton ATPase catalytic subunit A-like [K02145; EC 7.1.2.2]
- ATP6V1B1 (102088407): LOW QUALITY PROTEIN: V-type proton ATPase subunit B, kidney isoform [K02147]
- ATP6V1B2 (102097239): V-type proton ATPase subunit B, brain isoform isoform X1 [K02147]
- ATP6V1C2 (102084594): V-type proton ATPase subunit [K02148]
